Organism: Edolisoma coerulescens. Proteins placed by automatic annotation (unreviewed entries).

Member: molybdopterin molybdotransferase (EC 2.10.1.1); molybdopterin adenylyltransferase (EC 2.7.7.75). Genes: Gphn (EDOCOE_R02408, A0A7K9N6Y3)
  adenylyl-molybdopterin + molybdate = Mo-molybdopterin + AMP + H(+) [RHEA:35047]
  molybdopterin + ATP + H(+) = adenylyl-molybdopterin + diphosphate [RHEA:31331]
Other members. Genes: Mocs2_1 (EDOCOE_R15458, A0A7K9MZX1), Mocs1_0 (EDOCOE_R07098, A0A7K9NW43)

Pathway: molybdopterin biosynthesis (cofactor biosynthesis) in Edolisoma coerulescens.
